Staphylococcus simulans IVB6188
===============================

Carbohydrate-active enzymes of this genome, by CAZy family (locus or protein name [GenBank protein]).
Taxonomy ID: 1286
Lineage: cellular organisms; Bacteria; Bacillati; Bacillota; Bacilli; Caryophanales; Staphylococcaceae; Staphylococcus
Glycoside Hydrolases (GH) in 14 proteins; GlycosylTransferases (GT) in 23 proteins; Carbohydrate Esterases (CE) in 1 proteins; Carbohydrate-Binding Modules (CBM) in 4 proteins

GH1
  MUA56_08955 (LacG) [UXV39357.1]
GH2
  MUA56_02400 [UXV40451.1]
  MUA56_01995 (UidA) [UXV40375.1]
GH13
  MUA56_11985 (TreC) [UXV39917.1]
  MUA56_00675 [UXV40131.1]
GH32
  MUA56_04540 [UXV40848.1]
  MUA56_07410 [UXV39058.1]
GH73
  MUA56_00260 [UXV40049.1]
  MUA56_03195 [UXV40604.1]
  MUA56_05455 [UXV40989.1]
  MUA56_09015 [UXV39369.1]
GH170
  MUA56_01520 [UXV40281.1]
GHnc
  MUA56_09765 [UXV39515.1]
  MUA56_04265 [UXV40803.1]
GT2
  MUA56_01680 [UXV40313.1]
  MUA56_01445 [UXV40267.1]
  MUA56_12200 [UXV39957.1]
  MUA56_01685 [UXV40314.1]
  MUA56_11005 [UXV39745.1]
  MUA56_01720 [UXV40321.1]
GT4
  MUA56_06825 (BshA) [UXV38946.1]
  MUA56_01695 [UXV40316.1]
  MUA56_01410 [UXV40260.1]
  MUA56_08130 [UXV39196.1]
  MUA56_08110 [UXV39192.1]
  MUA56_01440 [UXV40266.1]
  MUA56_02885 [UXV40545.1]
GT8
  MUA56_03715 [UXV40706.1]
GT26
  MUA56_11045 [UXV39753.1]
GT28
  MUA56_09250 [UXV39414.1]
  MUA56_06985 [UXV38975.1]
GT51
  MUA56_05645 [UXV41026.1]
  MUA56_06865 [UXV38954.1]
  MUA56_04905 (SgtB) [UXV40918.1]
GT119
  MUA56_02780 [UXV40524.1]
  MUA56_04345 [UXV40817.1]
  MUA56_08615 [UXV39289.1]
CE9
  MUA56_01845 (NagA) [UXV40346.1]
CBM50
  MUA56_10375 [UXV39631.1]
  MUA56_06725 [UXV38927.1]
CBM50+CBM50
  MUA56_10910 [UXV39727.1]
CBM50+CBM50+CBM50
  MUA56_12045 [UXV39928.1]